Malonyl-CoA biosynthesis in Acromyrmex heyeri

Class: Lipid metabolism. Proteins placed by automatic annotation (unreviewed entries).

Sub-pathway: malonyl-CoA from acetyl-CoA
Step 1 of 1: biotin carboxylase (EC 6.3.4.14); acetyl-CoA carboxylase (EC 6.4.1.2). Genes: Acac (G6Z77_0004142, A0A836FTA9)
  N(6)-biotinyl-L-lysyl-[protein] + hydrogencarbonate + ATP = N(6)-carboxybiotinyl-L-lysyl-[protein] + ADP + phosphate + H(+) [RHEA:13501]
  hydrogencarbonate + acetyl-CoA + ATP = malonyl-CoA + ADP + phosphate + H(+) [RHEA:11308]
